# Protein homeostasis > ubiquitin-proteasome system > ubiquitin-fold protein conjugation > ubiquitin conjugation (ubiquitylation) > ubiquitin-ligase E3 activities > RBR-type E3 ligase activities > plant-specific E3 ubiquitin ligase (RSL/RFA)

Organism: Ceratophyllum demersum
Source: MapMan bin assignment (PLAZA 5.0)

Genes assigned to this bin (2):
- CDE02G2449
- CDE06G0707

Identifier: 19.2.2.1.4.4.4
Parent bin: Protein homeostasis > ubiquitin-proteasome system > ubiquitin-fold protein conjugation > ubiquitin conjugation (ubiquitylation) > ubiquitin-ligase E3 activities > RBR-type E3 ligase activities
